L-lysine biosynthesis via DAP pathway in Corynebacterium kutscheri

Class: Amino-acid biosynthesis. Proteins placed by automatic annotation (unreviewed entries).

Sub-pathway: (S)-tetrahydrodipicolinate from L-aspartate
Step 1 of 4: aspartate kinase (EC 2.7.2.4). Genes: lysC (UL82_00780, A0A0F6QYY1)
  L-aspartate + ATP = 4-phospho-L-aspartate + ADP [RHEA:23776]
Step 2 of 4: aspartate-semialdehyde dehydrogenase (EC 1.2.1.11). Genes: asd (UL82_00790, A0A0F6QY72)
  L-aspartate 4-semialdehyde + phosphate + NADP(+) = 4-phospho-L-aspartate + NADPH + H(+) [RHEA:24284]
Step 3 of 4: 4-hydroxy-tetrahydrodipicolinate synthase (EC 4.3.3.7). Genes: dapA (UL82_06310, A0A0F6QZZ6)
  L-aspartate 4-semialdehyde + pyruvate = (2S,4S)-4-hydroxy-2,3,4,5-tetrahydrodipicolinate + H2O + H(+) [RHEA:34171]
Step 4 of 4: 4-hydroxy-tetrahydrodipicolinate reductase (EC 1.17.1.8). Genes: dapB (UL82_06320, A0A0F6TD47)
  (S)-2,3,4,5-tetrahydrodipicolinate + NAD(+) + H2O = (2S,4S)-4-hydroxy-2,3,4,5-tetrahydrodipicolinate + NADH + H(+) [RHEA:35323]
  (S)-2,3,4,5-tetrahydrodipicolinate + NADP(+) + H2O = (2S,4S)-4-hydroxy-2,3,4,5-tetrahydrodipicolinate + NADPH + H(+) [RHEA:35331]

Sub-pathway: LL-2,6-diaminopimelate from (S)-tetrahydrodipicolinate (succinylase route)
Step 1 of 3: 2,3,4,5-tetrahydropyridine-2,6-dicarboxylate N-succinyltransferase (EC 2.3.1.117). Genes: dapD (UL82_07795, A0A0F6R176)
  (S)-2,3,4,5-tetrahydrodipicolinate + succinyl-CoA + H2O = (S)-2-succinylamino-6-oxoheptanedioate + CoA [RHEA:17325]

Sub-pathway: DL-2,6-diaminopimelate from LL-2,6-diaminopimelate
Step 1 of 1: diaminopimelate epimerase (EC 5.1.1.7). Genes: dapF (UL82_06185, A0A0F6R252)
  (2S,6S)-2,6-diaminopimelate = meso-2,6-diaminopimelate [RHEA:15393]

Sub-pathway: L-lysine from DL-2,6-diaminopimelate
Step 1 of 1: diaminopimelate decarboxylase (EC 4.1.1.20). Genes: lysA (UL82_07460, A0A0F6TDE4)
  meso-2,6-diaminopimelate + H(+) = L-lysine + CO2 [RHEA:15101]
